L-proline biosynthesis in Aquabacterium commune

Class: Amino-acid biosynthesis. Proteins placed by automatic annotation (unreviewed entries).

Sub-pathway: L-glutamate 5-semialdehyde from L-glutamate
Step 1 of 2: glutamate 5-kinase (EC 2.7.2.11). Genes: proB (EV672_102396, A0A4R6RIX9)
  L-glutamate + ATP = L-glutamyl 5-phosphate + ADP [RHEA:14877]
Step 2 of 2: glutamate-5-semialdehyde dehydrogenase (EC 1.2.1.41). Genes: proA (EV672_101649, A0A4R6RQN0)
  L-glutamate 5-semialdehyde + phosphate + NADP(+) = L-glutamyl 5-phosphate + NADPH + H(+) [RHEA:19541]

Sub-pathway: L-proline from L-glutamate 5-semialdehyde
Step 1 of 1: pyrroline-5-carboxylate reductase (EC 1.5.1.2). Genes: proC (EV672_10986, A0A4R6R660)
  L-proline + NADP(+) = (S)-1-pyrroline-5-carboxylate + NADPH + 2 H(+) [RHEA:14109]
  L-proline + NAD(+) = (S)-1-pyrroline-5-carboxylate + NADH + 2 H(+) [RHEA:14105]
